Riboflavin/FAD biosynthesis in TM7 phylum oral taxon 952 TM7x

Genome GCA_005697395.1 (Other_Bacteria); 1 of 12 orthologous groups present.

- RibL, FAD synthase (COG0615; EC 2.7.7.2): FBF38_03625 (QCT41831.1, 145 aa)
  FMN + ATP + H(+) = FAD + diphosphate
Not found in this genome: ribA (COG0807), gch3 (COG2429), ArfB (COG1402), RibD1 (COG0117), RibD2 (COG1985), RibB (COG0108), RibE (COG0054), RibC (COG0307), RibCA (COG1731), RifK (COG1339), RibF1 (COG0196)
